2754726.3 (emmamglass/ProbioticsAndWomensHealth): Citrate cycle (TCA cycle)
Organism: Corynebacterium haematomassiliense
12 reactions and 12 genes.
The model file names no subsystems; reactions are grouped by the subsystem or pathway that their identifiers have in BiGG, VMH, KEGG or MetaCyc, so a group may be only a fragment of its pathway.
The model names genes by KEGG entries, such as cuv:CUREI_00930. These are probably homologs, not this organism's own genes.

1. Complex_II (rxn30643_c), EC 1.3.5.1
   Succinate + Q ⇌ Fumarate + QH2  (cytosol)
   Genes: cuv:CUREI_00930 or caba:SBC2_75270 or cuv:CUREI_00935 or cuv:CUREI_00925

2. Fumarate Hydratase (rxn33856_c), EC 4.2.1.2
   L-Malate ⇌ H2O + Fumarate  (cytosol)
   Genes: cuv:CUREI_04245

3. 2-oxoacid dehydrogenase family protein (rxn31235_c), EC 2.3.1.61
   Succinyl-CoA + Dihydrolipoamide-E ⇌ S-Succinyldihydrolipoamide-E + CoA  (cytosol)
   Genes: cuv:CUREI_08105

4. 2-oxoglutarate dehydrogenase E1 component, putative / oxoglutarate decarboxylase, putative / alpha-ketoglutaric dehydrogenase, putative (rxn31243_c), EC 1.2.4.2
   3-Carboxy-1-hydroxypropyl-ThPP + Enzyme N6-(lipoyl)lysine ⇌ TPP + S-Succinyldihydrolipoamide-E  (cytosol)
   Genes: cgl:NCgl1084

5. 2-Oxoglutarate Dehydrogenase E1 Component, Putative / Oxoglutarate Decarboxylase, Putative / Alpha-Ketoglutaric Dehydrogenase, Putative (rxn31217_c), EC 1.2.4.2
   2-Oxoglutarate + TPP + H+ → 3-Carboxy-1-hydroxypropyl-ThPP + CO2  (cytosol)
   Genes: cgl:NCgl1084

6. Malate Dehydrogenase (Nad) (rxn34245_c), EC 1.1.1.299, 1.1.1.37
   NAD + L-Malate ⇌ NADH + Oxaloacetate + H+  (cytosol)
   Genes: cuv:CUREI_08880

7. Citrate Synthase (rxn34204_c), EC 2.3.3.1, 2.3.3.16, 2.3.3.3
   H2O + Acetyl-CoA + Oxaloacetate → Citrate + CoA + H+  (cytosol)
   Genes: cuv:CUREI_03435

8. Aconitate Hydratase (rxn33231_c), EC 4.2.1.3, 4.2.1.4
   Citrate ⇌ H2O + cis-Aconitate  (cytosol)
   Genes: cuv:CUREI_06285

9. Aconitate Hydratase, Cytoplasmic, Putative / Citrate Hydro-Lyase/Aconitase, Putative (rxn34304_c), EC 4.2.1.3
   cis-Aconitate + H2O ⇌ Isocitrate  (cytosol)
   Genes: cuv:CUREI_06285

10. Isocitrate:Nadp+ Oxidoreductase (rxn32171_c), EC 1.1.1.42
   Isocitrate + NADP ⇌ NADPH + H+ + Oxalosuccinate  (cytosol)
   Genes: cuv:CUREI_02130

11. IDH (ambiguous) (rxn25051_c), EC 1.1.1.42, 4.1.1.-
   Oxalosuccinate + H+ → CO2 + 2-Oxoglutarate  (cytosol)
   Genes: cuv:CUREI_02130

12. Pyruvic Carboxylase (rxn28116_c), EC 6.4.1.1
   ATP + Pyruvate + H2CO3 → ADP + Phosphate + Oxaloacetate + H+  (cytosol)
   Genes: cuv:CUREI_02235